# Carbon fixation pathways in prokaryotes - Xiamenia xianingshaonis
KEGG pathway ebz00720
Organism: Xiamenia xianingshaonis (Prokaryotes > Bacteria > Actinomycetota > Xiamenia)
Genes are placed on KEGG's reference pathway by orthology. The organism may not use every step.
Class: Metabolism > Energy metabolism

Phosphate acetyltransferase-acetate kinase pathway, acetyl-CoA => acetate (module M00579, complete in this genome)
1. Acetyl-CoA <=> Acetyl phosphate. Acetyl-CoA + Orthophosphate <=> CoA + Acetyl phosphate (R00230, EC 2.3.1.8). Catalysed by phosphate acetyltransferase: pta (J7S26_04550).
2. Acetyl phosphate <=> Acetate. ATP + Acetate <=> ADP + Acetyl phosphate (R00315, EC 2.7.2.1). Catalysed by acetate kinase: J7S26_03800, J7S26_08420.

Reductive citrate cycle (Arnon-Buchanan cycle) (module M00173, partly present)
1. Acetyl-CoA => Pyruvate. 2 Reduced ferredoxin + Acetyl-CoA + CO2 + 2 H+ <=> 2 Oxidized ferredoxin + Pyruvate + CoA (R01196, EC 1.2.7.1, 1.2.7.11). Catalysed by pyruvate ferredoxin oxidoreductase alpha subunit: porA (J7S26_06130); pyruvate ferredoxin oxidoreductase beta subunit: J7S26_06125; 2-oxoglutarate/2-oxoacid ferredoxin oxidoreductase subunit alpha: J7S26_02960; 2-oxoglutarate/2-oxoacid ferredoxin oxidoreductase subunit beta: J7S26_02965; pyruvate-ferredoxin/flavodoxin oxidoreductase: nifJ (J7S26_05670). Alternatively: Pyruvate + CoA + Oxidized flavodoxin <=> Acetyl-CoA + CO2 + Reduced flavodoxin (R10866, EC 1.2.8.1). Catalysed by pyruvate-ferredoxin/flavodoxin oxidoreductase: nifJ.
2. Pyruvate => Phosphoenolpyruvate. ATP + Pyruvate + Orthophosphate <=> AMP + Phosphoenolpyruvate + Diphosphate (R00206, EC 2.7.9.1). Catalysed by pyruvate, orthophosphate dikinase: J7S26_04600.
3. Phosphoenolpyruvate => Oxaloacetate. Reaction R00345. No gene is listed for this step.
4. Oxaloacetate => (S)-Malate. Reaction R00342. No gene is listed for this step.
5. (S)-Malate <=> Fumarate. (S)-Malate <=> Fumarate + H2O (R01082, EC 4.2.1.2). Catalysed by fumarate hydratase subunit alpha: J7S26_05565; fumarate hydratase subunit beta: J7S26_05560.
6. Fumarate <=> Succinate. Reaction R02164 or R00402. No gene is listed for this step.
7. Succinate => Succinyl-CoA. Reaction R00405. No gene is listed for this step.
8. Succinyl-CoA => 2-Oxoglutarate. 2 Reduced ferredoxin + Succinyl-CoA + CO2 + 2 H+ <=> 2 Oxidized ferredoxin + 2-Oxoglutarate + CoA (R01197, EC 1.2.7.11, 1.2.7.3). Catalysed by 2-oxoglutarate/2-oxoacid ferredoxin oxidoreductase subunit alpha: J7S26_02960; 2-oxoglutarate/2-oxoacid ferredoxin oxidoreductase subunit beta: J7S26_02965; 2-oxoglutarate ferredoxin oxidoreductase subunit delta: J7S26_02955; 2-oxoglutarate ferredoxin oxidoreductase subunit gamma: J7S26_02970.
9. 2-Oxoglutarate => Isocitrate. Isocitrate + NADP+ <=> 2-Oxoglutarate + CO2 + NADPH + H+ (R00267, EC 1.1.1.42). Catalysed by isocitrate dehydrogenase: J7S26_04490.
10. Isocitrate => cis-Aconitate. Isocitrate <=> cis-Aconitate + H2O (R01900, EC 4.2.1.3). Catalysed by aconitate hydratase: acnA (J7S26_06815).
11. cis-Aconitate => Citrate. Citrate <=> cis-Aconitate + H2O (R01325, EC 4.2.1.3). Catalysed by aconitate hydratase: acnA.
12. Citrate => (3S)-Citryl-CoA. Reaction R01322. No gene is listed for this step.
13. (3S)-Citryl-CoA => Oxaloacetate + Acetyl-CoA. Reaction R00354. No gene is listed for this step.

Further reactions
  Acetyl-CoA => Malonyl-CoA. ATP + Acetyl-CoA + HCO3- <=> ADP + Orthophosphate + Malonyl-CoA (R00742, EC 6.4.1.2). Catalysed by acetyl-CoA carboxylase, biotin carboxylase subunit: accC (J7S26_01370).
  Formate + Tetrahydrofolate => 10-Formyltetrahydrofolate. Tetrahydrofolate + Formate + ATP <=> ADP + Orthophosphate + 10-Formyltetrahydrofolate (R00943, EC 6.3.4.3). Catalysed by formate--tetrahydrofolate ligase: J7S26_00315.
  10-Formyltetrahydrofolate => 5,10-Methenyltetrahydrofolate. 5,10-Methenyltetrahydrofolate + H2O <=> 10-Formyltetrahydrofolate + H+ (R01655, EC 3.5.4.9). Catalysed by methylenetetrahydrofolate dehydrogenase (NADP+) / methenyltetrahydrofolate cyclohydrolase: J7S26_00325; methenyltetrahydrofolate cyclohydrolase: J7S26_00320.
  5,10-Methenyltetrahydrofolate => 5,10-Methylenetetrahydrofolate. 5,10-Methylenetetrahydrofolate + NADP+ <=> 5,10-Methenyltetrahydrofolate + NADPH (R01220, EC 1.5.1.5). Catalysed by methylenetetrahydrofolate dehydrogenase (NADP+) / methenyltetrahydrofolate cyclohydrolase: J7S26_00325.
  Acetate => Acetyl-CoA. ATP + Acetate + CoA <=> AMP + Diphosphate + Acetyl-CoA (R00235, EC 6.2.1.1). Catalysed by acetyl-CoA synthetase: J7S26_02945, J7S26_02980.

Modules complete in this genome
  Phosphate acetyltransferase-acetate kinase pathway, acetyl-CoA => acetate (M00579)
